# Protein modification > phosphorylation > protein serine/threonine phosphatase superfamily > PPM/PP2C Mn/Mg-dependent phosphatase families > clade D phosphatase

Organism: Phyllostachys edulis
Source: MapMan bin assignment (PLAZA 5.0)

Genes assigned to this bin (23):
- PH02Gene00629
- PH02Gene01215
- PH02Gene01455
- PH02Gene01599
- PH02Gene02328
- PH02Gene02992
- PH02Gene03374
- PH02Gene06006
- PH02Gene11883
- PH02Gene14295
- PH02Gene15795
- PH02Gene18887
- PH02Gene24893
- PH02Gene25259
- PH02Gene28438
- PH02Gene28694
- PH02Gene29060
- PH02Gene31923
- PH02Gene35164
- PH02Gene37288
- PH02Gene37833
- PH02Gene38647
- PH02Gene38881

Identifier: 18.4.25.2.4
Parent bin: Protein modification > phosphorylation > protein serine/threonine phosphatase superfamily > PPM/PP2C Mn/Mg-dependent phosphatase families
